EMBL GEMs Halomonas aestuarii Hb3: Methionine Metabolism
Organism: Halomonas aestuarii Hb3
19 reactions and 17 genes.
The model file names no subsystems; reactions are grouped by the subsystem or pathway that their identifiers have in BiGG, VMH, KEGG or MetaCyc, so a group may be only a fragment of its pathway.

1. Homoserine O trans acetylase (HSERTA), EC 2.3.1.31
   Acetyl-CoA + L-Homoserine <-> CoA + O Acetyl L homoserine  (cytosol)
   Genes: WP_071943707.1 and WP_071946779.1

2. O acetylhomoserine  thiol  lyase (AHSERL2), EC 2.5.1.49
   Hydrogen sulfide + O Acetyl L homoserine -> Acetate + H+ + L-Homocysteine  (cytosol)
   Genes: WP_071946021.1

3. Adenosylhomocysteinase (AHCi), EC 3.3.1.1
   S-Adenosyl-L-homocysteine + H2O <-> Adenosine + L-Homocysteine  (cytosol)
   Genes: WP_071942854.1

4. Cystathionine beta synthase (CYSTS), EC 4.2.1.22
   L-Homocysteine + L-Serine -> L-Cystathionine + H2O  (cytosol)

5. Cystathionine b-lyase (CYSTL), EC 4.4.1.8
   L-Cystathionine + H2O -> L-Homocysteine + Ammonium + Pyruvate  (cytosol)
   Genes: WP_071944049.1

6. Homocysteine S-methyltransferase (HCYSMT), EC 2.1.1.10
   S-Adenosyl-L-methionine + L-Homocysteine -> S-Adenosyl-L-homocysteine + H+ + L-Methionine  (cytosol)
   Genes: WP_071944874.1

7. S-adenosylhomocysteine nucleosidase (AHCYSNS), EC 3.2.2.9
   S-Adenosyl-L-homocysteine + H2O -> Adenine + S-Ribosyl-L-homocysteine  (cytosol)
   Genes: WP_071942359.1 or WP_071945942.1

8. S-ribosylhomocysteine cleavage enzyme (RHCCE), EC 4.4.1.21
   S-Ribosyl-L-homocysteine -> 4,5-dihydroxy-2,3-pentanedione + L-Homocysteine  (cytosol)
   Genes: WP_071945944.1

9. 4,5-dihydroxy-2,3-pentanedione cyclization (spontaneous) (DHPTDCs2)
   4,5-dihydroxy-2,3-pentanedione -> (2R,4S)-2-methyl-2,4-dihydroxydihydrofuran-3-one  (cytosol)
   Genes: none (spontaneous)

10. (2R,4S)-2-methyl-2,3,3,4-tetrahydroxytetrahydrofuran synthesis (spontaneous) (MTHTHFSs)
   H2O + (2R,4S)-2-methyl-2,4-dihydroxydihydrofuran-3-one -> (2R,4S)-2-methyl-2,3,3,4-tetrahydroxytetrahydrofuran  (cytosol)
   Genes: none (spontaneous)

11. Methionine synthase (METS), EC 2.1.1.13
   5-Methyltetrahydrofolate + L-Homocysteine -> H+ + L-Methionine + 5,6,7,8-Tetrahydrofolate  (cytosol)
   Genes: WP_071946182.1

12. Methionine adenosyltransferase (METAT), EC 2.5.1.6
   ATP + H2O + L-Methionine -> S-Adenosyl-L-methionine + Phosphate + Diphosphate  (cytosol)
   Genes: WP_071942856.1

13. Cytosine 5 methyltransferase (CYTOM), EC 2.1.1.37
   S-Adenosyl-L-methionine + Cytosine <-> S-Adenosyl-L-homocysteine + H+ + 5-Methylcytosine  (cytosol)

14. Methionine g lyase (METGL), EC 4.4.1.11
   H2O + L-Methionine -> 2-Oxobutanoate + Ammonium + Methanethiol  (cytosol)
   Genes: WP_071945657.1

15. Methionine oxidation (spontaneous) (METOX1s)
   Hydrogen peroxide + L-Methionine -> H2O + L-Methionine Sulfoxide  (cytosol)
   Genes: none (spontaneous)

16. L-methionine-S-oxide reductase (METSOXR1), EC 1.8.4.14
   L-Methionine Sulfoxide + Reduced thioredoxin -> H2O + L-Methionine + Oxidized thioredoxin  (cytosol)
   Genes: WP_071945241.1 or (WP_071941663.1 and WP_071946242.1) or (WP_071941965.1 and WP_071946242.1) or (WP_071944051.1 and WP_071946242.1)

17. Methionine oxidation 2 (spontaneous) (METOX2s)
   Hydrogen peroxide + L-Methionine -> H2O + L-methionine-R-sulfoxide  (cytosol)
   Genes: none (spontaneous)

18. L-methionine-R-sulfoxide reductase (METSOXR2), EC 1.8.4.14
   L-methionine-R-sulfoxide + Reduced thioredoxin -> H2O + L-Methionine + Oxidized thioredoxin  (cytosol)
   Genes: WP_071945241.1 or (WP_071941663.1 and WP_071945241.1) or (WP_071941965.1 and WP_071945241.1) or (WP_071944051.1 and WP_071945241.1)

19. METS (METS_1), EC 2.1.1.13
   5-Methyltetrahydrofolate + L-Homocysteine -> L-Methionine + 5,6,7,8-Tetrahydrofolate  (cytosol)
   Genes: WP_071946182.1